Pathway: Arginine and proline metabolism - Rhodococcus gordoniae
KEGG pathway rgor00330
Organism: Rhodococcus gordoniae (Prokaryotes > Bacteria > Actinomycetota > Rhodococcus)
The steps and any description are KEGG's general ones. This genome's genes are matched to them by orthology.
Class: Metabolism > Amino acid metabolism

## Proline biosynthesis, glutamate => proline (module M00015, complete in this genome)
1) L-Glutamate => L-Glutamyl 5-phosphate. ATP + L-Glutamate <=> ADP + L-Glutamyl 5-phosphate (R00239, EC 2.7.2.11). Catalysed by glutamate 5-kinase: proB (NMQ04_08170).
2) L-Glutamyl 5-phosphate => L-Glutamate 5-semialdehyde. L-Glutamate 5-semialdehyde + Orthophosphate + NADP+ <=> L-Glutamyl 5-phosphate + NADPH + H+ (R03313, EC 1.2.1.41). Catalysed by glutamate-5-semialdehyde dehydrogenase: NMQ04_13480.
3) L-Glutamate 5-semialdehyde <=> (S)-1-Pyrroline-5-carboxylate. L-Glutamate 5-semialdehyde <=> (S)-1-Pyrroline-5-carboxylate + H2O (R03314). Non-enzymatic.
4) (S)-1-Pyrroline-5-carboxylate <=> L-Proline. L-Proline + NADP+ <=> (S)-1-Pyrroline-5-carboxylate + NADPH + H+ (R01251, EC 1.5.1.2). Catalysed by pyrroline-5-carboxylate reductase: proC (NMQ04_16145).

## Proline degradation, proline => glutamate (module M00970, complete in this genome)
1) L-Proline => (S)-1-Pyrroline-5-carboxylate. L-Proline + Quinone <=> (S)-1-Pyrroline-5-carboxylate + Hydroquinone (R01253, EC 1.5.5.2). Catalysed by RHH-type transcriptional regulator, proline utilization regulon repressor / proline dehydrogenase / delta 1-pyrroline-5-carboxylate dehydrogenase: NMQ04_18170.
2) (S)-1-Pyrroline-5-carboxylate <=> L-Glutamate 5-semialdehyde. L-Glutamate 5-semialdehyde <=> (S)-1-Pyrroline-5-carboxylate + H2O (R03314). Non-enzymatic.
3) L-Glutamate 5-semialdehyde => L-Glutamate. L-Glutamate 5-semialdehyde + NADP+ + H2O <=> L-Glutamate + NADPH + H+ (R13148, EC 1.2.1.88). Catalysed by RHH-type transcriptional regulator, proline utilization regulon repressor / proline dehydrogenase / delta 1-pyrroline-5-carboxylate dehydrogenase: NMQ04_18170.

## Polyamine biosynthesis, arginine => agmatine => putrescine => spermidine (module M00133, partly present)
1) L-Arginine => Agmatine. L-Arginine <=> Agmatine + CO2 (R00566, EC 4.1.1.19). Catalysed by arginine decarboxylase: NMQ04_18770.
2) Agmatine => Putrescine. Reaction R01157. No gene is listed for this step.
3) New starting compound: S-Adenosyl-L-methionine => S-Adenosylmethioninamine. Reaction R00178. No gene is listed for this step.
4) S-Adenosylmethioninamine + Putrescine => Spermidine. S-Adenosylmethioninamine + Putrescine <=> 5'-Methylthioadenosine + Spermidine (R01920, EC 2.5.1.16). Catalysed by spermidine synthase: NMQ04_13190.

## Further reactions
- N4-Acetylaminobutanal => 4-Acetamidobutanoate. N4-Acetylaminobutanal + NAD+ + H2O <=> 4-Acetamidobutanoate + NADH + H+ (R05050, EC 1.2.1.3). Catalysed by aldehyde dehydrogenase (NAD+): NMQ04_03585, NMQ04_07050, NMQ04_18365, NMQ04_21405.
- (S)-1-Pyrroline-5-carboxylate <=> L-Proline. L-Proline + NAD+ <=> (S)-1-Pyrroline-5-carboxylate + NADH + H+ (R01248, EC 1.5.1.2). Catalysed by pyrroline-5-carboxylate reductase: proC.
- 4-Guanidinobutanamide => 4-Guanidinobutanoate. 4-Guanidinobutanamide + H2O <=> 4-Guanidinobutanoate + Ammonia (R03180, EC 3.5.1.4). Catalysed by amidase: NMQ04_13270, NMQ04_13755, NMQ04_19150.
- 4-Aminobutyraldehyde => 4-Aminobutanoate. 4-Aminobutyraldehyde + NADP+ + H2O <=> 4-Aminobutanoate + NADPH + H+ (R01986, EC 1.2.1.3). Catalysed by aldehyde dehydrogenase (NAD+): NMQ04_03585, NMQ04_07050, NMQ04_18365, NMQ04_21405.
- 4-Aminobutyraldehyde => 4-Aminobutanoate. 4-Aminobutyraldehyde + NAD+ + H2O <=> 4-Aminobutanoate + NADH + H+ (R02549, EC 1.2.1.3). Catalysed by aldehyde dehydrogenase (NAD+): NMQ04_03585, NMQ04_07050, NMQ04_18365, NMQ04_21405.
- Putrescine => 4-Aminobutyraldehyde. Putrescine + Pyruvate <=> 4-Aminobutyraldehyde + L-Alanine (R08714, EC 2.6.1.113). Catalysed by putrescine---pyruvate transaminase: NMQ04_09025.
- N-Methylhydantoin <=> N-Carbamoylsarcosine. ATP + N-Methylhydantoin + 2 H2O <=> ADP + Orthophosphate + N-Carbamoylsarcosine (R03187, EC 3.5.2.14). Catalysed by N-methylhydantoinase A: NMQ04_19110, NMQ04_21205, NMQ04_21490, NMQ04_21995; N-methylhydantoinase B: NMQ04_19105, NMQ04_21210, NMQ04_21495.
- L-Glutamate 5-semialdehyde => L-Glutamate. L-Glutamate 5-semialdehyde + NAD+ + H2O <=> L-Glutamate + NADH + H+ (R00245, EC 1.2.1.88). Catalysed by RHH-type transcriptional regulator, proline utilization regulon repressor / proline dehydrogenase / delta 1-pyrroline-5-carboxylate dehydrogenase: NMQ04_18170.
- (S)-1-Pyrroline-5-carboxylate => L-Glutamate. (S)-1-Pyrroline-5-carboxylate + NAD+ + 2 H2O <=> L-Glutamate + NADH + H+ (R00707, EC 1.2.1.88). Catalysed by RHH-type transcriptional regulator, proline utilization regulon repressor / proline dehydrogenase / delta 1-pyrroline-5-carboxylate dehydrogenase: NMQ04_18170.
- L-1-Pyrroline-3-hydroxy-5-carboxylate => Hydroxyproline. Hydroxyproline + NAD+ <=> L-1-Pyrroline-3-hydroxy-5-carboxylate + NADH + H+ (R03291, EC 1.5.1.2). Catalysed by pyrroline-5-carboxylate reductase: proC.
- L-1-Pyrroline-3-hydroxy-5-carboxylate => Hydroxyproline. Hydroxyproline + NADP+ <=> L-1-Pyrroline-3-hydroxy-5-carboxylate + NADPH + H+ (R03293, EC 1.5.1.2). Catalysed by pyrroline-5-carboxylate reductase: proC.
- L-4-Hydroxyglutamate semialdehyde => L-erythro-4-Hydroxyglutamate. L-erythro-4-Hydroxyglutamate + NADH + H+ <=> L-4-Hydroxyglutamate semialdehyde + NAD+ + H2O (R05051, EC 1.2.1.88). Catalysed by RHH-type transcriptional regulator, proline utilization regulon repressor / proline dehydrogenase / delta 1-pyrroline-5-carboxylate dehydrogenase: NMQ04_18170.
- L-erythro-4-Hydroxyglutamate => (4R)-4-Hydroxy-2-oxoglutarate. L-erythro-4-Hydroxyglutamate + 2-Oxoglutarate <=> (4R)-4-Hydroxy-2-oxoglutarate + L-Glutamate (R05052, EC 2.6.1.1). Catalysed by aspartate aminotransferase: NMQ04_22230.
- L-1-Pyrroline-3-hydroxy-5-carboxylate => L-erythro-4-Hydroxyglutamate. L-1-Pyrroline-3-hydroxy-5-carboxylate + NAD+ + 2 H2O <=> L-erythro-4-Hydroxyglutamate + NADH + H+ (R04444, EC 1.2.1.88). Catalysed by RHH-type transcriptional regulator, proline utilization regulon repressor / proline dehydrogenase / delta 1-pyrroline-5-carboxylate dehydrogenase: NMQ04_18170.
- L-1-Pyrroline-3-hydroxy-5-carboxylate => L-erythro-4-Hydroxyglutamate. L-1-Pyrroline-3-hydroxy-5-carboxylate + NADP+ + 2 H2O <=> L-erythro-4-Hydroxyglutamate + NADPH + H+ (R04445, EC 1.2.1.88). Catalysed by RHH-type transcriptional regulator, proline utilization regulon repressor / proline dehydrogenase / delta 1-pyrroline-5-carboxylate dehydrogenase: NMQ04_18170.
- Peptide => L-Proline. Peptide + H2O <=> L-Proline + Peptide (R00135, EC 3.4.11.5). Catalysed by proline iminopeptidase: pip (NMQ04_12990).

## Compounds on the reference map, across all species
Peptide; S-Adenosyl-L-methionine; Pyruvate; L-Glutamate; Glyoxylate; L-Arginine; L-Ornithine; Urea; Putrescine; L-Proline; Agmatine; Sarcosine; p-Coumaroyl-CoA; Creatine; Spermidine; 4-Aminobutanoate; Feruloyl-CoA; 5-Aminopentanoate; N-Carbamoylputrescine; L-Aspartate 4-semialdehyde; Nitric oxide; 4-Aminobutyraldehyde; Guanidinoacetate; Spermine; D-Proline; Creatinine; Homocarnosine; 1,3-Diaminopropane; 4-Guanidinobutanoate; N-Carbamoylsarcosine; 5-Amino-2-oxopentanoic acid; S-Adenosylmethioninamine; Hydroxyproline; L-Glutamate 5-semialdehyde; N-Acetyl-L-glutamate 5-semialdehyde; Nopaline; Phosphocreatine; N-Methylhydantoin; 4-Guanidinobutanal; N-Acetylputrescine; 4-Acetamidobutanoate; 4-Guanidinobutanamide; Phosphoguanidinoacetate; L-Glutamyl 5-phosphate; N2-Succinyl-L-arginine; Norspermidine; N2-Succinyl-L-ornithine; 1-Pyrroline-2-carboxylate; 5-Guanidino-2-oxopentanoate; (S)-1-Pyrroline-5-carboxylate; Octopine; L-1-Pyrroline-3-hydroxy-5-carboxylate; trans-3-Hydroxy-L-proline; N-Succinyl-L-glutamate; N-Succinyl-L-glutamate 5-semialdehyde; N(omega)-Hydroxyarginine; N4-Acetylaminobutanal; L-4-Hydroxyglutamate semialdehyde; L-Arginine phosphate; (4R)-4-Hydroxy-2-oxoglutarate; L-erythro-4-Hydroxyglutamate; Feruloylputrescine; gamma-L-Glutamylputrescine; gamma-Glutamyl-gamma-aminobutyraldehyde; 4-(L-gamma-Glutamylamino)butanoate; Carboxyspermidine; Carboxynorspermidine; p-Coumaroylputrescine; cis-3-Hydroxy-L-proline; N1-(3-Aminopropyl)agmatine; N1-[(S)-3-amino-3-carboxypropyl]agmatine

## Modules complete in this genome
- Proline biosynthesis, glutamate => proline (M00015)
- Proline degradation, proline => glutamate (M00970)

## Related pathways
- Citrate cycle (TCA cycle); Arginine biosynthesis; Alanine, aspartate and glutamate metabolism; Glycine, serine and threonine metabolism; Cysteine and methionine metabolism; Lysine degradation; beta-Alanine metabolism; D-Amino acid metabolism; Glutathione metabolism; Glyoxylate and dicarboxylate metabolism; Butanoate metabolism; Pantothenate and CoA biosynthesis
